# Mismatch repair - Eubacterium limosum
KEGG pathway elim03430
Organism: Eubacterium limosum (Prokaryotes > Bacteria > Clostridia > Eubacterium)
Derived from the reference map by orthology, which does not show that the pathway is active here.
Class: Genetic Information Processing > Replication and repair

Genes:
- B2M23_11120: hypothetical protein [K03555]
- B2M23_19865: DNA mismatch repair protein MutS [K03555]
- B2M23_10230: endonuclease MutS2 [K07456]
- B2M23_19860: DNA mismatch repair protein MutL [K03572]
- B2M23_02325: DNA helicase UvrD [K03657; EC 5.6.2.4]
- B2M23_05525: helicase [K03657; EC 5.6.2.4]
- B2M23_12410: DNA helicase PcrA [K03657; EC 5.6.2.4]
- B2M23_08975: exodeoxyribonuclease VII large subunit [K03601; EC 3.1.11.6]
- B2M23_08980: exodeoxyribonuclease VII small subunit [K03602; EC 3.1.11.6]
- B2M23_08810: single-stranded-DNA-specific exonuclease RecJ [K07462; EC 3.1.-.-]
- B2M23_03100: single-stranded DNA-binding protein [K03111]
- B2M23_11210: single-stranded DNA-binding protein [K03111]
- B2M23_16505: hypothetical protein [K03111]
- B2M23_14060: DNA polymerase III subunit alpha [K02337; EC 2.7.7.7]
- polC (B2M23_15035): DNA polymerase III subunit alpha [K03763; EC 2.7.7.7]
- B2M23_03190: DNA polymerase III subunit beta [K02338; EC 2.7.7.7]
- B2M23_11710: DNA polymerase III, subunit gamma and tau [K02343; EC 2.7.7.7]
- B2M23_08920: DNA polymerase III subunit delta [K02340; EC 2.7.7.7]
- B2M23_02995: DNA polymerase III subunit delta' [K02341; EC 2.7.7.7]
- B2M23_12695: DNA polymerase III subunit epsilon [K02342; EC 2.7.7.7]
- ligA (B2M23_12415): DNA ligase (NAD(+)) LigA [K01972; EC 6.5.1.2]
- B2M23_05445: DNA methylase [K06223; EC 2.1.1.72]
